Dimethylallyl diphosphate biosynthesis in Microbacterium ginsengiterrae

Class: Isoprenoid biosynthesis. Proteins placed by automatic annotation (unreviewed entries).

Sub-pathway: dimethylallyl diphosphate from (2E)-4-hydroxy-3-methylbutenyl diphosphate
Step 1 of 1: 4-hydroxy-3-methylbut-2-enyl diphosphate reductase (EC 1.17.7.4). Genes: ispH (HD600_002121, A0A7W9FDS4)
  isopentenyl diphosphate + 2 oxidized [2Fe-2S]-[ferredoxin] + H2O = (2E)-4-hydroxy-3-methylbut-2-enyl diphosphate + 2 reduced [2Fe-2S]-[ferredoxin] + 2 H(+) [RHEA:24488]
  dimethylallyl diphosphate + 2 oxidized [2Fe-2S]-[ferredoxin] + H2O = (2E)-4-hydroxy-3-methylbut-2-enyl diphosphate + 2 reduced [2Fe-2S]-[ferredoxin] + 2 H(+) [RHEA:24825]

Sub-pathway: dimethylallyl diphosphate from isopentenyl diphosphate
Step 1 of 1: isopentenyl-diphosphate Delta-isomerase (EC 5.3.3.2). Genes: idi (HD600_001281, A0A7W9FD18)
  isopentenyl diphosphate = dimethylallyl diphosphate [RHEA:23284]
